thiazole component of thiamine diphosphate biosynthesis II in Enterocloster clostridioformis
Subsystem of YL32 (AGStecher/OMM12-Resource), a genome-scale metabolic model of Enterocloster clostridioformis. It holds 3 reactions and 3 genes.

1. 1-Deoxy-D-xylulose-5-phosphate pyruvate-lyase (carboxylating) (rxn03909_c0), EC 2.2.1.7, 4.1.3.37
   H+ + Pyruvate + Glyceraldehyde3-phosphate => CO2 + 1-deoxy-D-xylulose5-phosphate  (cytosol)
   Genes: QQQ99435_1

2. RXN-9787 (rxn25837_c0), EC 2.8.1.7
   L-Cysteine + a [ThiI sulfur-carrier protein]-L-cysteine => L-Alanine + a ThiI persulfide  (cytosol)
   Genes: QQR01802_1 or QQR02421_1

3. RXN-9788 (rxn25838_c0), EC 2.8.1.7
   2 Reducedferredoxin + a ThiI persulfide + Adenylated-ThiS-Proteins => AMP + 2 Oxidizedferredoxin + a [ThiI sulfur-carrier protein]-L-cysteine + C-terminal Gly-NH-CH(2)-C(O)SH residue  (cytosol)
   Genes: QQR01802_1 or QQR02421_1

Genes: QQQ99435_1, QQR01802_1, QQR02421_1